N-acetylmuramate degradation in Micromonospora lupini str. Lupac 08

Class: Amino-sugar metabolism. Proteins placed by automatic annotation (unreviewed entries).

Member: N-acetylmuramic acid 6-phosphate etherase (EC 4.2.1.126). Genes: murQ (MILUP08_40655, I0KVZ8), murQ (MILUP08_45826, I0LAT5)
  N-acetyl-D-muramate 6-phosphate + H2O = N-acetyl-D-glucosamine 6-phosphate + (R)-lactate [RHEA:26410]
